Organism: Nelumbo nucifera
Source: SacredlotusCyc enzyme list, placed on PMN pathways by enzyme name (computationally predicted pathway/genome database)

Reactions in order:
1. (S)-(+)-allantoin + H2O => H+ + allantoate (EC 3.5.2.5)
   enzyme: allantoinase, encoded by LOC104587179
2. H2O + allantoate => (S)-ureidoglycolate + urea (EC 3.5.3.4)
   no enzyme is linked to this step in the database

Genes (1): LOC104587179

The pathway described above is: allantoin degradation to ureidoglycolate I (urea producing)

Identifier: PWY-5697
Pathway class: Allantoin Degradation
Evidence in the reference record: computational

Summary (from the reference record of this pathway):
Many organisms that degrade (S)-(+)-allantoin do so with the concomitant production of urea. There are two steps in which urea can form during allantoin degradation, and the first of them is the conversion of allantoate to (S)-ureidoglycolate (other organisms can perform this conversion with production of ammonia, see allantoin degradation to ureidoglycolate II (ammonia producing)). The enzyme responsible for this reaction is allantoicase, also known as allantoate amidinohydrolase. The urea that is formed is usually broken down to ammonia, either directly, by the enzyme urease, or in two steps, via the intermediate urea-1-carboxylate (see Urea Degradation).
